CTP biosynthesis via de novo pathway in Sodalis praecaptivus

Class: Pyrimidine metabolism. Proteins placed by automatic annotation (unreviewed entries).

Sub-pathway: UDP from UMP (UMPK route)
Step 1 of 1: UMP kinase (EC 2.7.4.22). Genes: pyrH (Sant_0898, W0HTZ5)
  UMP + ATP = UDP + ADP [RHEA:24400]

Sub-pathway: CTP from UDP
Step 2 of 2: CTP synthase (glutamine hydrolyzing) (EC 6.3.4.2). Genes: Sant_3092 (W0I0X5)
  UTP + L-glutamine + ATP + H2O = CTP + L-glutamate + ADP + phosphate + 2 H(+) [RHEA:26426]
Step 2 of 2: CTP synthase (glutamine hydrolyzing) (EC 6.3.4.2). Genes: pyrG (Sant_3262, W0HWU9)
  UTP + L-glutamine + ATP + H2O = CTP + L-glutamate + ADP + phosphate + 2 H(+) [RHEA:26426]
  UTP + NH4(+) + ATP = CTP + ADP + phosphate + 2 H(+) [RHEA:16597]
  L-glutamine + H2O = L-glutamate + NH4(+) [RHEA:15889]
